3-deoxy-D-manno-octulosonate biosynthesis in Aquisalinus flavus

Class: Carbohydrate biosynthesis. Proteins placed by automatic annotation (unreviewed entries).

Sub-pathway: 3-deoxy-D-manno-octulosonate from D-ribulose 5-phosphate
Step 2 of 3: 3-deoxy-8-phosphooctulonate synthase (EC 2.5.1.55). Genes: kdsA (GCM10011342_18420, A0A8J2V4K6)
  D-arabinose 5-phosphate + phosphoenolpyruvate + H2O = 3-deoxy-alpha-D-manno-2-octulosonate-8-phosphate + phosphate [RHEA:14053]
